Thiamine metabolism in Magnaporthe oryzae (strain 70-15 / ATCC MYA-4617 / FGSC 8958)
Subsystem of Path2Models BMID000000141944, a genome-scale metabolic model of Magnaporthe oryzae (strain 70-15 / ATCC MYA-4617 / FGSC 8958). It holds 5 reactions and 2 genes.
The model assigns no subsystems; reactions are grouped by the KEGG pathway of their KEGG reaction, so a group may be only a fragment of its pathway. Arrows are two-way because the pipeline did not curate directions.

reaction | equation | compartment | EC | gene rule | PMID
ATP:thiamine-diphosphate phosphotransferase | Thiamin triphosphate + ADP <-> ATP + Thiamine diphosphate | intracellular | 2.7.4.15, 2.7.6.2 | MGG_09347 | -
ATP:thiamine diphosphotransferase | H(+) + AMP + Thiamine diphosphate <-> ATP + Thiamine | intracellular | 2.7.6.2 | MGG_09347 | -
Thiamin-triphosphate phosphohydrolase | Thiamin triphosphate + H2O <-> H(+) + Thiamine diphosphate + phosphate | intracellular | 3.6.1.28 | MGG_09347 | -
ATP:4-methyl-5-(2-hydroxyethyl)-thiazole 2-phosphotransferase | H(+) + ADP + 4-methyl-5-(2-phosphonatooxyethyl)thiazole(2-) <-> ATP + 5-(2-hydroxyethyl)-4-methylthiazole | intracellular | 2.7.1.50 | MGG_06448 | -
2-methyl-4-amino-5-hydroxymethylpyrimidine-diphosphate:4-methyl-5-(2-phosphoethyl)-thiazole 2-methyl-4-aminopyridine-5-methenyltransferase | H(+) + 2-Methyl-4-amino-5-hydroxymethylpyrimidine diphosphate + 4-methyl-5-(2-phosphonatooxyethyl)thiazole(2-) <-> diphosphate(3-) + thiamine(1+) monophosphate(2-) | intracellular | 2.5.1.3 | MGG_06448 | -

Genes: MGG_09347, MGG_06448